Organism: Balearica regulorum gibbericeps. Proteins placed by automatic annotation (unreviewed entries).

Member: thymidylate synthase (EC 2.1.1.45). Genes: N312_04332 (A0A087VJ48)
  dUMP + (6R)-5,10-methylene-5,6,7,8-tetrahydrofolate = 7,8-dihydrofolate + dTMP [RHEA:12104]

Pathway: dTTP biosynthesis (pyrimidine metabolism) in Balearica regulorum gibbericeps.
